One subsystem of EMBL GEMs Bacillus manliponensis JCM 15802, a genome-scale metabolic model of Bacillus manliponensis JCM 15802: 104 reactions and 67 genes.
The model file names no subsystems; reactions are grouped by the subsystem or pathway that their identifiers have in BiGG, VMH, KEGG or MetaCyc, so a group may be only a fragment of its pathway.

1. 2',3'-cyclic-nucleotide phosphodiesterase (UMP) (periplasm), EC 3.1.4.16
   2',3'-Cyclic UMP + H2O => 3'-UMP + H+  (periplasm)
   Genes: WP_034643692.1

2. 3'-nucleotidase (UMP) (periplasm), EC 3.1.3.6
   3'-UMP + H2O => Phosphate + Uridine  (periplasm)
   Genes: WP_034643692.1

3. 2',3'-cyclic-nucleotide phosphodiesterase (CMP) (periplasm), EC 3.1.4.16
   2',3'-Cyclic CMP + H2O => 3'-cmp + H+  (periplasm)
   Genes: WP_034643692.1

4. 3'-nucleotidase (CMP) (periplasm), EC 3.1.3.6
   3'-cmp + H2O => Cytidine + Phosphate  (periplasm)
   Genes: WP_034643692.1

5. 2',3'-cyclic-nucleotide phosphodiesterase (AMP) (periplasm), EC 3.1.4.16
   2',3'-Cyclic AMP + H2O => 3'-AMP + H+  (periplasm)
   Genes: WP_034643692.1

6. 3'-nucleotidase (AMP) (periplasm), EC 3.1.3.6
   3'-AMP + H2O => Adenosine + Phosphate  (periplasm)
   Genes: WP_034643692.1

7. Adenylate kinase, EC 2.7.4.3
   AMP + ATP <=> 2 ADP  (cytosol)
   Genes: WP_034642582.1

8. Adenylate cyclase, EC 4.6.1.1
   ATP => CAMP + Diphosphate  (cytosol)
   Genes: WP_084157991.1

9. 3',5'-cyclic-nucleotide phosphodiesterase, EC 3.1.4.53
   CAMP + H2O => AMP + H+  (cytosol)
   Genes: WP_034635862.1

10. ATP amine hydrolysis (spontaneous), EC 3.5.4.18
   ATP + H+ + H2O => ITP + Ammonium  (cytosol)
   Genes: none (spontaneous)

11. Nucleoside-triphosphatase (ITP), EC 3.6.1.5
   H2O + ITP => H+ + IDP + Phosphate  (cytosol)
   Genes: WP_034635740.1 or WP_034640875.1

12. Nucleoside triphosphate pyrophosphorylase (itp), EC 3.6.1.8
   H2O + ITP => H+ + IMP + Diphosphate  (cytosol)
   Genes: WP_034642528.1 or WP_034642913.1

13. Cytidylate kinase (CMP), EC 2.7.4.25
   ATP + CMP <=> ADP + CDP  (cytosol)
   Genes: WP_034636657.1 or WP_034637011.1

14. Nucleoside-diphosphate kinase (ATP:CDP), EC 2.7.4.6
   ATP + CDP <=> ADP + CTP  (cytosol)
   Genes: WP_034636687.1

15. Nucleoside-triphosphatase (CTP), EC 3.6.1.5
   CTP + H2O => CDP + H+ + Phosphate  (cytosol)
   Genes: WP_034635740.1

16. Ribonucleoside-diphosphate reductase (CDP), EC 1.17.4.1
   CDP + Reduced thioredoxin => DCDP + H2O + Oxidized thioredoxin  (cytosol)
   Genes: WP_034637168.1 or WP_034639289.1 or (WP_034636363.1 and WP_034636372.1) or (WP_034636360.1 and WP_034636363.1 and WP_034636372.1)

17. Cytidylate kinase (dCMP), EC 2.7.4.25
   ATP + DCMP <=> ADP + DCDP  (cytosol)
   Genes: WP_034636657.1 or WP_034637011.1

18. Nucleoside-diphosphate kinase (ATP:dCDP), EC 2.7.4.6
   ATP + DCDP <=> ADP + DCTP  (cytosol)
   Genes: WP_034636687.1

19. Nucleoside triphosphate pyrophosphorylase (dctp), EC 3.6.1.65
   DCTP + H2O => DCMP + H+ + Diphosphate  (cytosol)
   Genes: WP_034634977.1 or WP_034636528.1 or WP_034637009.1 or WP_034639190.1 or WP_034641549.1 or WP_034642913.1

20. 5'-nucleotidase (dCMP), EC 3.1.3.89
   DCMP + H2O => Deoxycytidine + Phosphate  (cytosol)
   Genes: WP_034643692.1

21. Deoxycytidine deaminase, EC 3.5.4.5
   Deoxycytidine + H+ + H2O => Deoxyuridine + Ammonium  (cytosol)
   Genes: WP_034638809.1

22. Deoxyuridine kinase (ATP:Deoxyuridine), EC 2.7.1.21
   ATP + Deoxyuridine => ADP + DUMP + H+  (cytosol)
   Genes: WP_034635409.1

23. 5'-nucleotidase (dUMP), EC 3.1.3.89
   DUMP + H2O => Deoxyuridine + Phosphate  (cytosol)
   Genes: WP_034643692.1 or WP_034643903.1

24. Deoxyuridine phosphorylase, EC 2.4.2.4
   Deoxyuridine + Phosphate <=> 2-Deoxy-D-ribose 1-phosphate + Uracil  (cytosol)
   Genes: WP_034635978.1

25. Purine-nucleoside phosphorylase (Deoxyadenosine), EC 2.4.2.1
   Deoxyadenosine + Phosphate <=> 2-Deoxy-D-ribose 1-phosphate + Adenine  (cytosol)
   Genes: WP_034635980.1 or WP_034636597.1

26. Purine-nucleoside phosphorylase (Deoxyguanosine), EC 2.4.2.4
   Deoxyguanosine + Phosphate <=> 2-Deoxy-D-ribose 1-phosphate + Guanine  (cytosol)
   Genes: WP_034635980.1 or WP_034636597.1

27. Purine-nucleoside phosphorylase (Deoxyinosine), EC 2.4.2.4
   Deoxyinosine + Phosphate <=> 2-Deoxy-D-ribose 1-phosphate + Hypoxanthine  (cytosol)
   Genes: WP_034635980.1 or WP_034636597.1

28. Thymidine phosphorylase, EC 2.4.2.4
   Phosphate + Thymidine <=> 2-Deoxy-D-ribose 1-phosphate + Thymine  (cytosol)
   Genes: WP_034635978.1

29. Hypoxanthine dehydrogenase, EC 1.17.1.4
   H2O + Hypoxanthine + NAD+ => H+ + NADH + Xanthine  (cytosol)
   Genes: WP_084158017.1

30. Purine-nucleoside phosphorylase (Xanthosine), EC 2.4.2.1
   Phosphate + Xanthosine <=> Alpha-D-Ribose 1-phosphate + Xanthine  (cytosol)
   Genes: WP_034635980.1 or WP_034636597.1

31. Purine-nucleoside phosphorylase (Adenosine), EC 2.4.2.1
   Adenosine + Phosphate <=> Adenine + Alpha-D-Ribose 1-phosphate  (cytosol)
   Genes: WP_034635980.1 or WP_034636597.1

32. Adenine deaminase, EC 3.5.4.2
   Adenine + H+ + H2O => Hypoxanthine + Ammonium  (cytosol)
   Genes: WP_034639181.1 or WP_084158079.1

33. Hypoxanthine phosphoribosyltransferase (Hypoxanthine), EC 2.4.2.8
   Hypoxanthine + 5-Phospho-alpha-D-ribose 1-diphosphate => IMP + Diphosphate  (cytosol)
   Genes: WP_034642767.1 or WP_034642935.1

34. Purine-nucleoside phosphorylase (Inosine), EC 2.4.2.15
   Inosine + Phosphate <=> Hypoxanthine + Alpha-D-Ribose 1-phosphate  (cytosol)
   Genes: WP_034635980.1 or WP_034636597.1

35. Purine-nucleoside phosphorylase (Guanosine), EC 2.4.2.15
   Guanosine + Phosphate <=> Guanine + Alpha-D-Ribose 1-phosphate  (cytosol)
   Genes: WP_034635980.1 or WP_034636597.1

36. Guanine phosphoribosyltransferase, EC 2.4.2.8
   Guanine + 5-Phospho-alpha-D-ribose 1-diphosphate => GMP + Diphosphate  (cytosol)
   Genes: WP_034642767.1 or WP_034642935.1

37. Guanylate kinase (GMP:ATP), EC 2.7.4.8
   ATP + GMP <=> ADP + GDP  (cytosol)
   Genes: WP_034635749.1

38. 5'-nucleotidase (GMP), EC 3.1.3.5
   GMP + H2O => Guanosine + Phosphate  (cytosol)
   Genes: WP_034643692.1

39. Pyrimidine-nucleoside phosphorylase (uracil), EC 2.4.2.3
   Phosphate + Uridine <=> Alpha-D-Ribose 1-phosphate + Uracil  (cytosol)
   Genes: WP_034635978.1

40. Uracil phosphoribosyltransferase, EC 2.4.2.9
   5-Phospho-alpha-D-ribose 1-diphosphate + Uracil => Diphosphate + UMP  (cytosol)
   Genes: WP_034635375.1 or WP_034635769.1

41. 5'-nucleotidase (UMP), EC 3.1.3.5
   H2O + UMP => Phosphate + Uridine  (cytosol)
   Genes: WP_034643692.1 or WP_034643903.1

42. Uridine kinase  ATPUridine, EC 2.7.1.48
   ATP + Uridine => ADP + H+ + UMP  (cytosol)
   Genes: WP_034637075.1 or WP_034638711.1

43. UMP kinase, EC 2.7.4.4
   ATP + UMP <=> ADP + UDP  (cytosol)
   Genes: WP_034635707.1 or WP_034636657.1 or WP_034637011.1

44. Uridine kinase (GTP:Uridine), EC 2.7.1.48
   GTP + Uridine => GDP + H+ + UMP  (cytosol)
   Genes: WP_034637075.1 or WP_034638416.1 or WP_034638711.1

45. Adenine phosphoribosyltransferase, EC 2.4.2.8
   Adenine + 5-Phospho-alpha-D-ribose 1-diphosphate => AMP + Diphosphate  (cytosol)
   Genes: WP_034638674.1

46. Xanthine dehydrogenase, EC 1.17.1.4
   H2O + NAD+ + Xanthine => H+ + NADH + Urate  (cytosol)
   Genes: WP_084158017.1

47. Xanthine phosphoribosyltransferase, EC 2.4.2.8
   5-Phospho-alpha-D-ribose 1-diphosphate + Xanthine => Diphosphate + Xanthosine 5'-phosphate  (cytosol)
   Genes: WP_034636782.1 or WP_034642891.1

48. 5'-nucleotidase (XMP), EC 3.1.3.5
   H2O + Xanthosine 5'-phosphate => Phosphate + Xanthosine  (cytosol)
   Genes: WP_034643692.1

49. Xanthosine hydrolase, EC 3.2.2.1
   H2O + Xanthosine => D-Ribose + Xanthine  (cytosol)
   Genes: WP_034643983.1

50. Thymidylate synthase, EC 2.1.1.45
   DUMP + 5,10-Methylenetetrahydrofolate => 7,8-Dihydrofolate + DTMP  (cytosol)
   Genes: WP_034638492.1 or WP_034641204.1

51. DTMP kinase, EC 2.7.4.9
   ATP + DTMP <=> ADP + DTDP  (cytosol)
   Genes: WP_034642852.1

52. Nucleoside-diphosphate kinase (ATP:dTDP), EC 2.7.4.6
   ATP + DTDP <=> ADP + DTTP  (cytosol)
   Genes: WP_034636687.1

53. Nucleoside triphosphate pyrophosphorylase (dttp), EC 3.6.1.19
   DTTP + H2O => DTMP + H+ + Diphosphate  (cytosol)
   Genes: WP_034636528.1 or WP_034641549.1 or WP_034642913.1

54. 5'-nucleotidase (dTMP), EC 3.1.3.89
   DTMP + H2O => Phosphate + Thymidine  (cytosol)
   Genes: WP_034643692.1 or WP_034643903.1

55. Thymidine kinase (ATP:thymidine), EC 2.7.1.21
   ATP + Thymidine => ADP + DTMP + H+  (cytosol)
   Genes: WP_034635409.1

56. Uridylate kinase (dUMP), EC 2.7.4.9
   ATP + DUMP <=> ADP + DUDP  (cytosol)
   Genes: WP_034635707.1 or WP_034636657.1 or WP_034637011.1 or WP_034642852.1

57. Nucleoside-diphosphate kinase (ATP:dUDP), EC 2.7.4.6
   ATP + DUDP <=> ADP + DUTP  (cytosol)
   Genes: WP_034636687.1

58. DUTP diphosphatase, EC 3.6.1.23
   DUTP + H2O => DUMP + H+ + Diphosphate  (cytosol)
   Genes: WP_034636528.1 or WP_034641549.1 or WP_034644105.1

59. Nucleoside triphosphate pyrophosphorylase (ctp), EC 3.6.1.8
   CTP + H2O => CMP + H+ + Diphosphate  (cytosol)
   Genes: WP_034634977.1 or WP_034637009.1 or WP_034639190.1 or WP_034642913.1

60. Ribonucleoside triphosphate reductase  CTP, EC 1.17.4.2
   CTP + Reduced thioredoxin => DCTP + H2O + Oxidized thioredoxin  (cytosol)
   Genes: WP_034640013.1 or WP_034640873.1 or WP_034641339.1

61. Diguanylate cyclase
   2 GTP => 2 Diphosphate + Cyclic diguanosine monophosphate  (cytosol)
   Genes: WP_034635350.1 or WP_034635453.1 or WP_034635862.1 or WP_034636241.1 or WP_034637987.1 or WP_034638427.1 or WP_034638428.1 or WP_034639676.1 or WP_034641664.1 or WP_034643308.1 or WP_084158028.1

62. GTP amine hydrolysis (spontaneous)
   GTP + H+ + H2O => Ammonium + XTP  (cytosol)
   Genes: none (spontaneous)

63. Nucleoside triphosphate pyrophosphorylase (xtp), EC 3.6.1.66
   H2O + XTP => H+ + Diphosphate + Xanthosine 5'-phosphate  (cytosol)
   Genes: WP_034642528.1

64. Inosine hydrolase, EC 3.2.2.8
   H2O + Inosine => Hypoxanthine + D-Ribose  (cytosol)
   Genes: WP_034643983.1

65. Linear diguanylate phosphodiesterase
   H2O + 5-Phosphoguanylyl(3->5)guanosine => 2 GMP + H+  (cytosol)

66. Nucleoside-diphosphate kinase (ATP:GDP), EC 2.7.4.6
   ATP + GDP <=> ADP + GTP  (cytosol)
   Genes: WP_034636687.1

67. Nucleoside-diphosphate kinase (ATP:UDP), EC 2.7.4.6
   ATP + UDP <=> ADP + UTP  (cytosol)
   Genes: WP_034636687.1

68. Nucleoside triphosphate pyrophosphorylase (utp), EC 3.6.1.8
   H2O + UTP => H+ + Diphosphate + UMP  (cytosol)
   Genes: WP_034642913.1

69. Ribonucleoside triphosphate reductase  UTP, EC 1.17.4.2
   Reduced thioredoxin + UTP => DUTP + H2O + Oxidized thioredoxin  (cytosol)
   Genes: WP_034640013.1 or WP_034640873.1 or WP_034641339.1

70. Nicotinate-nucleotide adenylyltransferase, EC 2.7.7.18
   ATP + H+ + Nicotinate D-ribonucleotide <=> Deamino-NAD+ + Diphosphate  (cytosol)
   Genes: WP_034638765.1 or WP_034642136.1

71. 5'-nucleotidase (XMP), EC 3.1.3.5
   H2O + Xanthosine 5'-phosphate => Phosphate + Xanthosine  (periplasm)
   Genes: WP_034642703.1

72. 5'-nucleotidase (IMP), EC 3.1.3.5
   H2O + IMP => Inosine + Phosphate  (periplasm)
   Genes: WP_034642703.1

73. 5'-nucleotidase (UMP), EC 3.1.3.5
   H2O + UMP => Phosphate + Uridine  (periplasm)
   Genes: WP_034642703.1

74. 5'-nucleotidase (dCMP), EC 3.1.3.89
   DCMP + H2O => Deoxycytidine + Phosphate  (periplasm)
   Genes: WP_034642703.1

75. 5'-nucleotidase (CMP), EC 3.1.3.91
   CMP + H2O => Cytidine + Phosphate  (cytosol)
   Genes: WP_034643692.1

76. Cytidine deaminase, EC 3.5.4.5
   Cytidine + H+ + H2O => Ammonium + Uridine  (cytosol)
   Genes: WP_034638809.1

77. ATP:cytidine 5'-phosphotransferase, EC 2.7.1.48
   ATP + Cytidine => ADP + CMP + H+  (cytosol)
   Genes: WP_034638711.1

78. Cytidine kinase (GTP), EC 2.7.1.48
   Cytidine + GTP => CMP + GDP + H+  (cytosol)
   Genes: WP_034637075.1 or WP_034638416.1 or WP_034638711.1

79. 5'-nucleotidase (CMP), EC 3.1.3.91
   CMP + H2O => Cytidine + Phosphate  (periplasm)
   Genes: WP_034642703.1

80. 5'-nucleotidase (dTMP), EC 3.1.3.89
   DTMP + H2O => Phosphate + Thymidine  (periplasm)
   Genes: WP_034642703.1

81. 5'-nucleotidase (dAMP), EC 3.1.3.89
   DAMP + H2O => Deoxyadenosine + Phosphate  (periplasm)
   Genes: WP_034642703.1

82. 5'-nucleotidase (AMP), EC 3.1.3.5
   AMP + H2O => Adenosine + Phosphate  (cytosol)
   Genes: WP_034643692.1

83. Adenosine kinase, EC 2.7.1.74
   Adenosine + ATP => ADP + AMP + H+  (cytosol)
   Genes: WP_034644291.1

84. 5'-nucleotidase (AMP), EC 3.1.3.5
   AMP + H2O => Adenosine + Phosphate  (periplasm)
   Genes: WP_034642703.1

85. 5'-nucleotidase (dGMP), EC 3.1.3.89
   DGMP + H2O => Deoxyguanosine + Phosphate  (periplasm)
   Genes: WP_034642703.1

86. Nucleoside-triphosphatase (GTP), EC 3.6.5.6
   GTP + H2O => GDP + H+ + Phosphate  (cytosol)
   Genes: WP_034635740.1

87. Nucleoside triphosphate pyrophosphorylase (gtp), EC 3.6.1.8
   GTP + H2O => GMP + H+ + Diphosphate  (cytosol)
   Genes: WP_034640213.1 or WP_034641549.1 or WP_034642717.1 or WP_034642913.1

88. Nucleoside triphosphate pyrophosphorylase (atp), EC 3.6.1.8
   ATP + H2O => AMP + H+ + Diphosphate  (cytosol)
   Genes: WP_034642913.1

89. Ribonucleoside-diphosphate reductase (ADP), EC 1.17.4.1
   ADP + Reduced thioredoxin => DADP + H2O + Oxidized thioredoxin  (cytosol)
   Genes: WP_034637168.1 or WP_034639289.1 or (WP_034636363.1 and WP_034636372.1) or (WP_034636360.1 and WP_034636363.1 and WP_034636372.1)

90. Deoxyadenylate kinase, EC 2.7.4.3
   ATP + DAMP <=> ADP + DADP  (cytosol)
   Genes: WP_034636719.1 or WP_034642582.1

91. Nucleoside-diphosphate kinase (ATP:dADP), EC 2.7.4.6
   ATP + DADP <=> ADP + DATP  (cytosol)
   Genes: WP_034636687.1

92. DATP amine hydrolysis (spontaneous)
   DATP + H+ + H2O => DITP + Ammonium  (cytosol)
   Genes: none (spontaneous)

93. Nucleoside triphosphate pyrophosphorylase (ditp), EC 3.6.1.66
   DITP + H2O => DIMP + H+ + Diphosphate  (cytosol)
   Genes: WP_034642528.1 or WP_034642913.1

94. 5'-nucleotidase (dIMP)
   DIMP + H2O => Deoxyinosine + Phosphate  (cytosol)

95. Nucleoside triphosphate pyrophosphorylase (datp), EC 3.6.1.19
   DATP + H2O => DAMP + H+ + Diphosphate  (cytosol)
   Genes: WP_034640213.1 or WP_034642913.1

96. 5'-nucleotidase (dAMP), EC 3.1.3.89
   DAMP + H2O => Deoxyadenosine + Phosphate  (cytosol)
   Genes: WP_034643692.1

97. Ribonucleoside-diphosphate reductase (GDP), EC 1.17.4.1
   GDP + Reduced thioredoxin => DGDP + H2O + Oxidized thioredoxin  (cytosol)
   Genes: WP_034637168.1 or WP_034639289.1 or (WP_034636363.1 and WP_034636372.1) or (WP_034636360.1 and WP_034636363.1 and WP_034636372.1)

98. Deoxyguanylate kinase (dGMP:ATP), EC 2.7.4.8
   ATP + DGMP <=> ADP + DGDP  (cytosol)
   Genes: WP_034635749.1

99. Nucleoside-diphosphate kinase (ATP:dGDP), EC 2.7.4.6
   ATP + DGDP <=> ADP + DGTP  (cytosol)
   Genes: WP_034636687.1

100. Nucleoside triphosphate pyrophosphorylase (dgtp), EC 3.6.1.19
   DGTP + H2O => DGMP + H+ + Diphosphate  (cytosol)
   Genes: WP_034640213.1 or WP_034641549.1 or WP_034642717.1 or WP_034642913.1

101. 5'-nucleotidase (dGMP), EC 3.1.3.89
   DGMP + H2O => Deoxyguanosine + Phosphate  (cytosol)
   Genes: WP_034643692.1

102. Ribonucleoside-diphosphate reductase (UDP), EC 1.17.4.1
   Reduced thioredoxin + UDP => DUDP + H2O + Oxidized thioredoxin  (cytosol)
   Genes: WP_034637168.1 or WP_034639289.1 or (WP_034636363.1 and WP_034636372.1) or (WP_034636360.1 and WP_034636363.1 and WP_034636372.1)

103. Ribonucleoside triphosphate reductase  ATP, EC 1.17.4.2
   ATP + Reduced thioredoxin => DATP + H2O + Oxidized thioredoxin  (cytosol)
   Genes: WP_034640013.1 or WP_034640873.1 or WP_034641339.1

104. Ribonucleoside triphosphate reductase  GTP, EC 1.17.4.2
   GTP + Reduced thioredoxin => DGTP + H2O + Oxidized thioredoxin  (cytosol)
   Genes: WP_034640013.1 or WP_034640873.1 or WP_034641339.1

Genes: WP_034643692.1, WP_034639181.1, WP_084158079.1, WP_034642582.1, WP_084157991.1, WP_034644291.1, WP_034638674.1, WP_034638809.1, WP_034638711.1, WP_034637075.1, WP_034638416.1, WP_034636657.1, WP_034637011.1, WP_034636719.1, WP_034635749.1, WP_034635350.1, WP_034635453.1, WP_034635862.1, WP_034636241.1, WP_034637987.1, WP_034638427.1, WP_034638428.1, WP_034639676.1, WP_034641664.1, WP_034643308.1, WP_084158028.1, WP_034642852.1, WP_034635409.1, WP_034635978.1, WP_034636528.1, WP_034641549.1, WP_034644105.1, WP_034642767.1, WP_034642935.1, WP_084158017.1, WP_034643983.1, WP_034636687.1, WP_034638765.1, WP_034642136.1, WP_034643903.1, WP_034642703.1, WP_034635740.1, WP_034640875.1, WP_034640213.1, WP_034642717.1, WP_034642913.1, WP_034642528.1, WP_034634977.1, WP_034637009.1, WP_034639190.1, WP_034635980.1, WP_034636597.1, WP_034637168.1, WP_034639289.1, WP_034636363.1, WP_034636372.1, WP_034636360.1, WP_034640013.1, WP_034640873.1, WP_034641339.1, WP_034638492.1, WP_034641204.1, WP_034635707.1, WP_034635375.1, WP_034635769.1, WP_034636782.1, WP_034642891.1

Subsystem: Nucleotide Salvage Pathway